Cell cycle organisation > DNA replication > preinitiation > origin recognition complex > component ORC6
Physcomitrium patens, MapMan bin assignment (PLAZA 5.0)

Identifier: 13.2.1.1.6
Parent bin: Cell cycle organisation > DNA replication > preinitiation > origin recognition complex

Genes assigned to this bin (3):
- Pp3c3_920
- LOC112290264 (origin of replication complex subunit 6)
- LOC112279674 (origin of replication complex subunit 6)
